Oxidoreductases: acting on the CH-NH2 group of donors (EC 1.4) in the metabolic network bigg_iEK1008 of Mycobacterium tuberculosis (strain ATCC 25618 / H37Rv)

- Glutamate synthase (NADPH) (GLUSy): 2-oxoglutarate + NADPH + H(+) + L-glutamine => NADP(+) + 2 L-glutamate [cytoplasm]. Genes: gltB and gltD. EC 1.4.1.13
- Pyridoxine 5'-phosphate oxidase (PDX5POi): pyridoxal 5'-phosphate + H2O2 <=> pyridoxine 5'-phosphate + O2 [cytoplasm]. Genes: pdxH. EC 1.4.3.5
- Phenethylamine oxidase (PEAMNO): 2-phenylethylamine + O2 + H2O => 2-phenylacetaldehyde + NH4(+) + H2O2 [cytoplasm]. EC 1.4.3.21, 1.4.3.4
- Pyridoxamine 5'-phosphate oxidase (PYAM5PO): pyridoxamine 5'-phosphate + O2 + H2O => pyridoxal 5'-phosphate + NH4(+) + H2O2 [cytoplasm]. Genes: Rv1155 or Rv2074 or pdxH. EC 1.4.3.5
- Pyridoxine oxidase (PYDXNO): pyridoxal + H2O2 <=> pyridoxine + O2 [cytoplasm]. Genes: pdxH. EC 1.4.3.5
- Pyridoxal oxidase (PYDXO): 2 pyridoxal + 2 NH4(+) + O2 + 4 H2O <=> 2 pyridoxamine + 4 H2O2 [cytoplasm]. Genes: pdxH. EC 1.4.3.5
- Gylcine dehydrogenase (deamidating) (GLYDHDA): NADH + H(+) + glyoxylate + NH4(+) <=> NAD(+) + glycine + H2O [cytoplasm]. Genes: ald. EC 1.4.1.1
- Glycine-cleavage complex (GCCa): glycine + Enzyme N6-(lipoyl)lysine => CO2 + S Aminomethyldihydrolipoylprotein [cytoplasm]. Genes: gcvB. EC 1.4.4.2
- Glutamate dehydrogenase NAD (GLUDxi): NADH + 2-oxoglutarate + H(+) + NH4(+) <=> NAD(+) + L-glutamate + H2O [cytoplasm]. Genes: gdh. EC 1.4.1.2
- L-alanine dehydrogenase (ALAD_L): L-alanine + NAD(+) + H2O => NADH + H(+) + pyruvate + NH4(+) [cytoplasm]. Genes: ald. EC 1.4.1.1
- L-aspartate oxidase (ASPO6): L-aspartate + O2 => Iminoaspartate + H(+) + H2O2 [cytoplasm]. Genes: nadB. EC 1.4.3.16
- D amino acid oxidase (DALAOX): D-alanine + O2 + H2O => pyruvate + NH4(+) + H2O2 [cytoplasm]. Genes: aao. EC 1.4.3.3
